Methylglyoxal degradation in Lachancea thermotolerans CBS 6340

Class: Secondary metabolite metabolism. Proteins placed by automatic annotation (unreviewed entries).

Sub-pathway: (R)-lactate from methylglyoxal
Step 1 of 2: lactoylglutathione lyase (EC 4.4.1.5). Genes: KLTH0A05896g (C5DBW6)
  (R)-S-lactoylglutathione = methylglyoxal + glutathione [RHEA:19069]
Step 2 of 2: hydroxyacylglutathione hydrolase (EC 3.1.2.6). Genes: KLTH0F16896g (C5DJJ4)
  an S-(2-hydroxyacyl)glutathione + H2O = a 2-hydroxy carboxylate + glutathione + H(+) [RHEA:21864]
  (R)-S-lactoylglutathione + H2O = (R)-lactate + glutathione + H(+) [RHEA:25245]
